# Protein processing in endoplasmic reticulum - Magnetococcus marinus
KEGG pathway mgm04141
Organism: Magnetococcus marinus (Prokaryotes > Bacteria > other Pseudomonadota > Magnetococcus)
Genes are placed on KEGG's reference pathway by orthology. The organism may not use every step.
Class: Genetic Information Processing > Folding, sorting and degradation

The endoplasmic reticulum (ER) is a subcellular organelle where proteins are folded with the help of lumenal chaperones. Newly synthesized peptides enter the ER via the sec61 pore and are glycosylated. Correctly folded proteins are packaged into transport vesicles that shuttle them to the Golgi complex. Misfolded proteins are retained within the ER lumen in complex with molecular chaperones. Proteins that are terminally misfolded bind to BiP and are directed toward degradation through the proteasome in a process called ER-associated degradation (ERAD). Accumulation of misfolded proteins in the ER causes ER stress and activates a signaling pathway called the unfolded protein response (UPR). In certain severe situations, however, the protective mechanisms activated by the UPR are not sufficient to restore normal ER function and cells die by apoptosis.

[Genes]
* Mmc1_1694: heat shock protein Hsp90 [K04079]
* Mmc1_1348: heat shock protein Hsp20 [K13993]
* Mmc1_2024: heat shock protein Hsp20 [K13993]
* Mmc1_3078: heat shock protein Hsp20 [K13993]
